A KEGG organism pathway
Organism: Puccinia triticina (wheat leaf rust) (Eukaryotes > Fungi > Basidiomycetes > Pucciniomycetes)
The steps and any description are KEGG's general ones. This genome's genes are matched to them by orthology.

Reaction sequence 1 (genes listed for only part of it)
(1) 4-Hydroxybenzoate + all-trans-Polyprenyl diphosphate => 4-Hydroxy-3-polyprenylbenzoate. all-trans-Polyprenyl diphosphate + 4-Hydroxybenzoate <=> 4-Hydroxy-3-polyprenylbenzoate + Diphosphate (R05000, EC 2.5.1.39). Catalysed by 4-hydroxybenzoate polyprenyltransferase: PtA15_15A434, PtA15_7A671.
(2) 4-Hydroxy-3-polyprenylbenzoate => 3,4-Dihydroxy-5-polyprenylbenzoate. 4-Hydroxy-3-polyprenylbenzoate + 2 Reduced [2Fe-2S] ferredoxin + Oxygen + 2 H+ <=> 3,4-Dihydroxy-5-polyprenylbenzoate + 2 Oxidized [2Fe-2S] ferredoxin + H2O (R08770, EC 1.14.15.45). Catalysed by 4-hydroxy-3-polyprenylbenzoate 5-hydroxylase / 2-methoxy-6-polyprenylphenol 4-hydroxylase: PtA15_6A298.
(3) 3,4-Dihydroxy-5-polyprenylbenzoate => 3-Methoxy-4-hydroxy-5-polyprenylbenzoate. 3,4-Dihydroxy-5-polyprenylbenzoate + S-Adenosyl-L-methionine <=> 3-Methoxy-4-hydroxy-5-polyprenylbenzoate + S-Adenosyl-L-homocysteine (R08771, EC 2.1.1.114). Catalysed by polyprenyldihydroxybenzoate methyltransferase / 3-demethylubiquinol 3-O-methyltransferase: PtA15_2A813.
(4) 3-Methoxy-4-hydroxy-5-polyprenylbenzoate => 2-Polyprenyl-6-methoxyphenol. 3-Methoxy-4-hydroxy-5-polyprenylbenzoate <=> 2-Polyprenyl-6-methoxyphenol + CO2 (R08772, EC 4.1.1.130). Catalysed by 4-hydroxy-3-methoxy-5-polyprenylbenzoate decarboxylase: PtA15_11A98, PtA15_18A137.
(5) 2-Polyprenyl-6-methoxyphenol => 2-Methoxy-6-all-trans-polyprenyl-1,4-benzoquinol. 2-Polyprenyl-6-methoxyphenol + 2 Reduced [2Fe-2S] ferredoxin + Oxygen + 2 H+ <=> 2-Methoxy-6-all-trans-polyprenyl-1,4-benzoquinol + 2 Oxidized [2Fe-2S] ferredoxin + H2O (R13426, EC 1.14.15.46). Catalysed by 4-hydroxy-3-polyprenylbenzoate 5-hydroxylase / 2-methoxy-6-polyprenylphenol 4-hydroxylase: PtA15_6A298.
(6) 2-Methoxy-6-all-trans-polyprenyl-1,4-benzoquinol => 5-Methoxy-2-methyl-3-(all-trans-polyprenyl)benzene-1,4-diol. S-Adenosyl-L-methionine + 2-Methoxy-6-all-trans-polyprenyl-1,4-benzoquinol <=> S-Adenosyl-L-homocysteine + 5-Methoxy-2-methyl-3-(all-trans-polyprenyl)benzene-1,4-diol (R09737, EC 2.1.1.201). Catalysed by 2-methoxy-6-polyprenyl-1,4-benzoquinol methylase: PtA15_10A294.
(7) 5-Methoxy-2-methyl-3-(all-trans-polyprenyl)benzene-1,4-diol <=> 2-Polyprenyl-3-methyl-6-methoxy-1,4-benzoquinone. Reaction R13456. No gene is listed for this step.
(8) 2-Polyprenyl-3-methyl-6-methoxy-1,4-benzoquinone => 2-Polyprenyl-3-methyl-5-hydroxy-6-methoxy-1,4-benzoquinone. Reaction R13408. No gene is listed for this step.
(9) 2-Polyprenyl-3-methyl-5-hydroxy-6-methoxy-1,4-benzoquinone <=> Ubiquinone. 2-Polyprenyl-3-methyl-5-hydroxy-6-methoxy-1,4-benzoquinone + S-Adenosyl-L-methionine <=> Ubiquinone + S-Adenosyl-L-homocysteine (R08781, EC 2.1.1.64). Catalysed by polyprenyldihydroxybenzoate methyltransferase / 3-demethylubiquinol 3-O-methyltransferase: PtA15_2A813.

Further reactions
- Phylloquinone => Phylloquinol. Phylloquinone + NADH + H+ <=> Phylloquinol + NAD+ (R03816, EC 1.6.5.2). Catalysed by NAD(P)H dehydrogenase (quinone): PtA15_18A78.
- Menaquinone => Menaquinol. Menaquinone + H+ + NADH <=> Menaquinol + NAD+ (R02964, EC 1.6.5.2). Catalysed by NAD(P)H dehydrogenase (quinone): PtA15_18A78.
- 2-Hexaprenyl-3-methyl-5-hydroxy-6-methoxy-1,4-benzoquinone => Ubiquinone. 2-Hexaprenyl-3-methyl-5-hydroxy-6-methoxy-1,4-benzoquinone + S-Adenosyl-L-methionine <=> Ubiquinone-6 + S-Adenosyl-L-homocysteine (R02175, EC 2.1.1.64). Catalysed by polyprenyldihydroxybenzoate methyltransferase / 3-demethylubiquinol 3-O-methyltransferase: PtA15_2A813.
- S-Adenosyl-L-methionine + 3-Demethylubiquinone-9 <=> S-Adenosyl-L-homocysteine + Ubiquinone-9 (R07235, EC 2.1.1.64). Catalysed by polyprenyldihydroxybenzoate methyltransferase / 3-demethylubiquinol 3-O-methyltransferase: PtA15_2A813.
- 2-Polyprenyl-6-methoxyphenol + Oxygen <=> 2-Polyprenyl-6-methoxy-1,4-benzoquinone + H2O (R08773, EC 1.14.13.-). Catalysed by 4-hydroxy-3-polyprenylbenzoate 5-hydroxylase / 2-methoxy-6-polyprenylphenol 4-hydroxylase: PtA15_6A298.
- 2-Polyprenyl-6-methoxy-1,4-benzoquinone + S-Adenosyl-L-methionine <=> 2-Polyprenyl-3-methyl-6-methoxy-1,4-benzoquinone + S-Adenosyl-L-homocysteine (R08774). Catalysed by 2-methoxy-6-polyprenyl-1,4-benzoquinol methylase: PtA15_10A294.

This pathway is Ubiquinone and other terpenoid-quinone biosynthesis - Puccinia triticina (wheat leaf rust).
KEGG pathway ptrc00130
Class: Metabolism > Metabolism of cofactors and vitamins

Ubiquinone (UQ), also called coenzyme Q, and plastoquinone (PQ) are electron carriers in oxidative phosphorylation and photosynthesis, respectively. The quinoid nucleus of ubiquinone is derived from the shikimate pathway; 4-hydroxybenzoate is directly formed from chorismate in bacteria, while it can be formed from either chorismate or tyrosine in yeast. The following biosynthesis of terpenoid moiety involves reactions of prenylation, decarboxylation, and three hydroxylations alternating with three methylations. The order of these reactions are somewhat different between bacteria and yeast. Phylloquinone (vitamin K1), menaquinone (vitamin K2), and tocopherol (vitamin E) are fat-soluble vitamins. Phylloquinone is a compound present in all photosynthetic plants serving as a cofactor for photosystem I-mediated electron transport. Menaquinone is an obligatory component of the electron-transfer pathway in bacteria.
